Organism: [Bacteroides] pectinophilus ATCC 43243
Category: Metabolite Pathway / Metabolic
Propagated by homology from SMP0000974

## Summary
The biosynthesis of isoprenoids starts with a D-glyceraldehyde 3-phosphate interacting with a hydrogen ion through a 1-deoxyxylulose-5-phosphate synthase resulting in a carbon dioxide and 1-Deoxy-D-xylulose. The latter compound then interacts with a hydrogen ion through a NADPH driven 1-deoxy-D-xylulose 5-phosphate reductoisomerase resulting in a NADP and a 2-C-methyl-D-erythritol 4-phosphate. The latter compound then interacts with a cytidine triphosphate and a hydrogen ion through a 4-diphosphocytidyl-2C-methyl-D-erythritol synthase resulting in a pyrophosphate and a 4-(cytidine 5'-diphospho)-2-C-methyl-D-erythritol. The latter compound is then phosphorylated through an ATP driven 4-diphosphocytidyl-2-C-methylerythritol kinase resulting in a release of an ADP, a hydrogen ion and a 2-phospho-4-(cytidine 5'-diphospho)-2-C-methyl-D-erythritol. The latter compound then interacts with a 2C-methyl-D-erythritol 2,4-cyclodiphosphate synthase resulting in the release of a 2-C-methyl-D-erythritol-2,4-cyclodiphosphate resulting in the release of a cytidine monophosphate and 2-C-methyl-D-erythritol-2,4-cyclodiphosphate. The latter compound then interacts with a reduced flavodoxin through a 1-hydroxy-2-methyl-2-(E)-butenyl 4-diphosphate synthase resulting in the release of a water molecule, a hydrogen ion, an oxidized flavodoxin and a 1-hydroxy-2-methyl-2-(E)-butenyl 4-diphosphate. The compound 1-hydroxy-2-methyl-2-(E)-butenyl 4-diphosphate can interact with an NADPH,a hydrogen ion through a 1-hydroxy-2-methyl-2-(E)-butenyl 4-diphosphate reductase resulting in a NADP, a water molecule and either a Dimethylallylpyrophosphate or a Isopentenyl pyrophosphate. These two last compounds can be are isomers that can be produced through a isopentenyl diphosphate isomerase. Dimethylallylpyrophosphate interacts with the isopentenyl pyrophosphate through a geranyl diphosphate synthase / farnesyl diphosphate synthase resulting in a pyrophosphate and a geranyl--PP. The latter compound interacts with a Isopentenyl pyrophosphate through a geranyl diphosphate synthase / farnesyl diphosphate synthase resulting in the release of a pyrophosphate and a farnesyl pyrophosphate. The latter compound interacts with isopentenyl pyrophosphate either through a undecaprenyl diphosphate synthase resulting in a release of a pyrophosphate and a di-trans,octa-cis-undecaprenyl diphosphate or through a octaprenyl diphosphate synthase resulting in a pyrophosphate and an octaprenyl diphosphate

## Proteins
Transketolase; 1-deoxy-D-xylulose 5-phosphate reductoisomerase; 2-C-methyl-D-erythritol 4-phosphate cytidylyltransferase; 4-diphosphocytidyl-2-C-methyl-D-erythritol kinase; 2-C-methyl-D-erythritol 2,4-cyclodiphosphate synthase; 4-hydroxy-3-methylbut-2-en-1-yl diphosphate synthase (flavodoxin); 4-hydroxy-3-methylbut-2-enyl diphosphate reductase; Nudix hydrolase domain-containing protein; Geranyltranstransferase; Pyruvate dehydrogenase

## Genes in the diagram
BACPEC_00526, dxr, ispD, ispE, ispF, ispG, BACPEC_01632, BACPEC_01090, BACPEC_00085, BACPEC_01572

## Compounds and other labels in the diagram
1-Deoxy-D-xylulose 5-phosphate; 1-hydroxy-2-methyl-2-(E)-butenyl 4-diphosphate;  2-C-Methyl-D-erythritol-2,4-cyclodiphosphate; 2-C-methyl-D-erythritol 2,4-cyclodiphosphate synthase; 2-C-methyl-D-erythritol 4-phosphate; 2-C-methyl-D-erythritol 4-phosphate cytidylyltransferase; 2-phospho-4-(cytidine 5'-diphospho)-2-C-methyl-D-erythritol; 4-(cytidine 5'-diphospho)-2-C-methyl-D-erythritol; 4Fe-4S; Adenosine diphosphate; Adenosine triphosphate; an oxidized flavodoxin; Antigen; a reduced flavodoxin; Carbon dioxide; Cobalt; Cytidine monophosphate; Cytidine triphosphate; D-Glyceraldehyde 3-phosphate; di-trans,octa-cis-undecaprenyl diphosphate; Dimethylallylpyrophosphate; FAD; Farnesyl pyrophosphate; Geranyl-PP; Hydrogen Ion; Isopentenyl pyrophosphate; Magnesium; Manganese; NADH; NADP; NADPH; Octaprenyl diphosphate; Pyrophosphate; Water; Zinc (II) ion

## Reactions among these elements
1. NADPH + Hydrogen Ion + 1-Deoxy-D-xylulose 5-phosphate => NADP + 2-C-methyl-D-erythritol 4-phosphate; catalyst: 1-deoxy-D-xylulose 5-phosphate reductoisomerase
2. 2-C-Methyl-D-erythritol 4-phosphate <=> 1-Deoxy-D-xylulose 5-phosphate; catalyst: 1-deoxy-D-xylulose 5-phosphate reductoisomerase

Pathway: Secondary Metabolites: Methylerythritol Phosphate and Polyisoprenoid Biosynthesis (SMP0450311)